RNA processing > organelle machinery > RNA modification > C-to-U RNA editing > PPR-type RNA editing factor activities > RNA editing factor (MEF37)
Triticum turgidum, MapMan bin assignment (PLAZA 5.0)

Identifier: 16.11.3.3.4.21
Parent bin: RNA processing > organelle machinery > RNA modification > C-to-U RNA editing > PPR-type RNA editing factor activities

Genes assigned to this bin (1):
- TRITD1Av1G085680
